# Pentose and glucuronate interconversions - Geotrypetes seraphini (Gaboon caecilian)
KEGG pathway gsh00040
Organism: Geotrypetes seraphini (Gaboon caecilian) (Eukaryotes > Animals > Amphibians > Gymnophiona)
Genes are placed on KEGG's reference pathway by orthology. The organism may not use every step.
Class: Metabolism > Carbohydrate metabolism

Glucuronate pathway (uronate pathway) (module M00014, complete in this genome)
(1) UDP-glucose <=> UDP-glucuronate. UDP-glucose + H2O + 2 NAD+ <=> UDP-glucuronate + 2 NADH + 2 H+ (R00286, EC 1.1.1.22). Catalysed by UDPglucose 6-dehydrogenase: 117351531, UGDH (117361666).
(2) UDP-glucuronate <=> beta-D-Glucuronoside. UDP-glucuronate + ROH <=> UDP + beta-D-Glucuronoside (R01383, EC 2.4.1.17). Catalysed by glucuronosyltransferase: 117369117.
(3) beta-D-Glucuronoside => D-Glucuronate. H2O + beta-D-Glucuronoside <=> D-Glucuronate + Alcohol (R01478, EC 3.2.1.31). Catalysed by beta-glucuronidase: GUSB (117349154); klotho: KL (117361912).
(4) D-Glucuronate <=> L-Gulonate. L-Gulonate + NADP+ <=> D-Glucuronate + NADPH + H+ (R01481, EC 1.1.1.2). Catalysed by alcohol dehydrogenase (NADP+): AKR1A1 (117346449), 117356745.
(5) L-Gulonate <=> 3-Dehydro-L-gulonate. L-Gulonate + NAD+ <=> 3-Dehydro-L-gulonate + NADH + H+ (R02640, EC 1.1.1.45). Catalysed by L-gulonate 3-dehydrogenase: CRYL1 (117363113).
(6) 3-Dehydro-L-gulonate <=> L-Xylulose. 3-Dehydro-L-gulonate <=> L-Xylulose + CO2 (R01905, EC 4.1.1.34). Catalysed by dehydro-L-gulonate decarboxylase: BKGD (117349303).
(7) L-Xylulose <=> Xylitol. Xylitol + NADP+ <=> L-Xylulose + NADPH + H+ (R01904, EC 1.1.1.10). Catalysed by L-xylulose reductase: DCXR (117367863).
(8) Xylitol <=> D-Xylulose. Xylitol + NAD+ <=> D-Xylulose + NADH + H+ (R01896, EC 1.1.1.14). Catalysed by L-iditol 2-dehydrogenase: SORD (117348262).
(9) D-Xylulose <=> D-Xylulose 5-phosphate. ATP + D-Xylulose <=> ADP + D-Xylulose 5-phosphate (R01639, EC 2.7.1.17). Catalysed by xylulokinase: XYLB (117354340).

Further reactions
- D-Glucose 1-phosphate => UDP-glucose. UTP + D-Glucose 1-phosphate <=> Diphosphate + UDP-glucose (R00289, EC 2.7.7.9). Catalysed by UTP--glucose-1-phosphate uridylyltransferase: UGP2 (117356598).
- D-Glucuronate <=> D-Glucuronate 1-phosphate. ATP + D-Glucuronate <=> ADP + D-Glucuronate 1-phosphate (R01476, EC 2.7.1.43). Catalysed by glucuronokinase: 117347374.
- Xylitol <=> D-Xylose. Xylitol + NADP+ <=> D-Xylose + NADPH + H+ (R01431, EC 1.1.1.21). Catalysed by aldehyde reductase: 117363273.
- D-Xylose => D-Xylonolactone. D-Xylose + NADP+ <=> D-Xylonolactone + NADPH + H+ (R01430, EC 1.1.1.179). Catalysed by dihydrodiol dehydrogenase / D-xylose 1-dehydrogenase (NADP): DHDH (117367807).
- D-Ribulose 5-phosphate <=> D-Xylulose 5-phosphate (R01529, EC 5.1.3.1). Catalysed by ribulose-phosphate 3-epimerase: RPE (117360472).
- D-Ribulose <=> D-Ribulose 5-phosphate. ATP + D-Ribulose <=> ADP + D-Ribulose 5-phosphate (R01526, EC 2.7.1.47). Catalysed by D-ribulokinase: FGGY (117346886).
- L-Arabitol <=> L-Arabinose. L-Arabitol + NAD+ <=> L-Arabinose + NADH + H+ (R01758, EC 1.1.1.21). Catalysed by aldehyde reductase: 117363273.
- L-Arabitol <=> L-Arabinose. L-Arabitol + NADP+ <=> L-Arabinose + NADPH + H+ (R01759, EC 1.1.1.21). Catalysed by aldehyde reductase: 117363273.
- D-Ribitol 5-phosphate <=> CDP-ribitol. CTP + D-Ribitol 5-phosphate <=> Diphosphate + CDP-ribitol (R02921, EC 2.7.7.40). Catalysed by D-ribitol-5-phosphate cytidylyltransferase: CRPPA (117354102).

Modules complete in this genome
- Ascorbate biosynthesis, animals, glucose-1P => ascorbate (M00129)
- Glucuronate pathway (uronate pathway) (M00014)
